Organism: Arabidopsis thaliana
Source: MapMan bin assignment (PLAZA 5.0)

Genes assigned to this bin (1):
- VPS34 (vacuolar protein sorting 34)

MapMan bin: Multi-process regulation > phosphatidylinositol and inositol phosphate system > biosynthesis > phosphatidylinositol kinase activities > phosphatidylinositol 3-kinase (VPS34)
Identifier: 27.5.1.4.1
Parent bin: Multi-process regulation > phosphatidylinositol and inositol phosphate system > biosynthesis > phosphatidylinositol kinase activities
